Organism: Zostera marina
Source: MapMan bin assignment (PLAZA 5.0)

Genes assigned to this bin (1):
- Zosma04g07160

MapMan bin: RNA processing > organelle machinery > post-transcriptional gene expression regulation > mitochondrial transcript stability factor (MTSF1)
Identifier: 16.11.5.7
Parent bin: RNA processing > organelle machinery > post-transcriptional gene expression regulation
